Inositol phosphate metabolism - Chryseobacterium shandongense
KEGG pathway csha00562
Organism: Chryseobacterium shandongense (Prokaryotes > Bacteria > Bacteroidota > Chryseobacterium)
Projected from a reference pathway through KEGG orthologs, so not all of it need apply to this organism.
Class: Metabolism > Carbohydrate metabolism

Reactions
1-Phosphatidyl-D-myo-inositol => Inositol 1-phosphate. 1-Phosphatidyl-D-myo-inositol + H2O <=> Inositol 1-phosphate + 1,2-Diacyl-sn-glycerol (R03332, EC 3.1.4.3). Catalysed by phospholipase C: EG350_01815.
